Pathway: Fructose and mannose metabolism - Flagellimonas lutaonensis
KEGG pathway mlt00051
Organism: Flagellimonas lutaonensis (Prokaryotes > Bacteria > Bacteroidota > Flagellimonas)
Genes are placed on KEGG's reference pathway by orthology. The organism may not use every step.
Class: Metabolism > Carbohydrate metabolism

[GDP-Man biosynthesis, Fru-6P => GDP-Man (module M01000, complete in this genome)]
(1) D-Fructose 6-phosphate <=> D-Mannose 6-phosphate. D-Mannose 6-phosphate <=> D-Fructose 6-phosphate (R00772, EC 5.3.1.8). Catalysed by mannose-6-phosphate isomerase: VC82_2271.
(2) D-Mannose 6-phosphate <=> D-Mannose 1-phosphate (R01818, EC 5.4.2.8). Catalysed by phosphomannomutase: VC82_2879.
(3) D-Mannose 1-phosphate => GDP-mannose. GTP + D-Mannose 1-phosphate <=> Diphosphate + GDP-mannose (R00885, EC 2.7.7.13). Catalysed by mannose-1-phosphate guanylyltransferase: VC82_817.

[Further reactions]
- D-Fructose => D-Fructose 6-phosphate. ATP + D-Fructose <=> ADP + D-Fructose 6-phosphate (R00760, EC 2.7.1.4). Catalysed by fructokinase: VC82_1225.
- D-Fructose 6-phosphate => D-Fructose 1,6-bisphosphate. ATP + D-Fructose 6-phosphate <=> ADP + D-Fructose 1,6-bisphosphate (R00756, EC 2.7.1.11). Catalysed by 6-phosphofructokinase 1: VC82_1858, VC82_2471; 6-phosphofructokinase 2: VC82_584.
- D-Fructose 1,6-bisphosphate => D-Fructose 6-phosphate. D-Fructose 1,6-bisphosphate + H2O <=> D-Fructose 6-phosphate + Orthophosphate (R00762, EC 3.1.3.11). Catalysed by fructose-1,6-bisphosphatase I: VC82_1670.
- D-Fructose 1,6-bisphosphate <=> D-Glyceraldehyde 3-phosphate. D-Fructose 1,6-bisphosphate <=> Glycerone phosphate + D-Glyceraldehyde 3-phosphate (R01068, EC 4.1.2.13). Catalysed by fructose-bisphosphate aldolase, class II: VC82_2123.
- D-Glyceraldehyde 3-phosphate <=> Glycerone phosphate (R01015, EC 5.3.1.1). Catalysed by triosephosphate isomerase (TIM): VC82_640.
- D-Fructose 1-phosphate <=> Glycerone phosphate + D-Glyceraldehyde (R02568, EC 4.1.2.13). Catalysed by fructose-bisphosphate aldolase, class II: VC82_2123.
- Fructan => D-Fructose. Fructan(n+1) + H2O <=> D-Fructose + Fructan(n) (R00879, EC 3.2.1.80). Catalysed by fructan beta-fructosidase: VC82_994.
- alpha-D-Glucose <=> D-Fructose (R00878, EC 5.3.1.5). Catalysed by xylose isomerase: VC82_1730.
- D-Allose 6-phosphate <=> D-Allulose 6-phosphate (R09030, EC 5.3.1.6). Catalysed by ribose 5-phosphate isomerase B: VC82_1322.

[Modules complete in this genome]
- GDP-Man biosynthesis, Fru-6P => GDP-Man (M01000)
